LPS lipid A biosynthesis in Nibribacter ruber

Class: Bacterial outer membrane biogenesis. Proteins placed by automatic annotation (unreviewed entries).

Member: UDP-3-O-(3-hydroxymyristoyl)glucosamine N-acyltransferase (EC 2.3.1.191). Genes: lpxD (GU926_16210, A0A6P1P3A6)
  a UDP-3-O-[(3R)-3-hydroxyacyl]-alpha-D-glucosamine + a (3R)-hydroxyacyl-[ACP] = a UDP-2-N,3-O-bis[(3R)-3-hydroxyacyl]-alpha-D-glucosamine + holo-[ACP] + H(+) [RHEA:53836]
